Organism: Pseudomonas aeruginosa PAO1. Proteins placed by automatic annotation (unreviewed entries).

Sub-pathway: (R)-lactate from methylglyoxal
Step 1 of 2: lactoylglutathione lyase (EC 4.4.1.5). Genes: gloA1 (PA3524, Q9HY85)
  (R)-S-lactoylglutathione = methylglyoxal + glutathione [RHEA:19069]

Pathway: methylglyoxal degradation (secondary metabolite metabolism) in Pseudomonas aeruginosa PAO1.
